Organism: Saccharomyces pastorianus. Proteins placed by automatic annotation (unreviewed entries).

Sub-pathway: CTP from UDP
Step 2 of 2: CTP synthase (glutamine hydrolyzing) (EC 6.3.4.2). Genes: URA7_1 (GRS66_000159, A0A6C1DMU1), URA8_1 (GRS66_002889, A0A6C1DVA4), URA7_2 (GRS66_005750, A0A6C1E3J1), URA8_2 (GRS66_008810, A0A6C1EBF0)
  UTP + L-glutamine + ATP + H2O = CTP + L-glutamate + ADP + phosphate + 2 H(+) [RHEA:26426]

Pathway: CTP biosynthesis via de novo pathway (pyrimidine metabolism) in Saccharomyces pastorianus.
